# Other glycan degradation - Elizabethkingia sp. 2-6
KEGG pathway elz00511
Organism: Elizabethkingia sp. 2-6 (Prokaryotes > Bacteria > Bacteroidota > Elizabethkingia)
The steps and any description are KEGG's general ones. This genome's genes are matched to them by orthology.
Class: Metabolism > Glycan biosynthesis and metabolism

## Genes
* FCS00_18045: beta-galactosidase [K01190; EC 3.2.1.23]
* FCS00_13140: DUF4981 domain-containing protein [K01190; EC 3.2.1.23]
* FCS00_12490: DUF4981 domain-containing protein [K01190; EC 3.2.1.23]
* FCS00_18835: beta-N-acetylhexosaminidase [K12373; EC 3.2.1.52]
* FCS00_01965: beta-N-acetylhexosaminidase [K12373; EC 3.2.1.52]
* FCS00_04340: beta-N-acetylhexosaminidase [K12373; EC 3.2.1.52]
* FCS00_09440: beta-N-acetylglucosaminidase [K12373; EC 3.2.1.52]
* FCS00_04315: glycoside hydrolase family 2 protein [K01192; EC 3.2.1.25]
* FCS00_14250: alpha-L-fucosidase [K01206; EC 3.2.1.51]
* FCS00_10685: alpha-L-fucosidase [K01206; EC 3.2.1.51]
* FCS00_17095: alpha-L-fucosidase [K01206; EC 3.2.1.51]
* FCS00_00200: alpha-L-fucosidase [K01206; EC 3.2.1.51]
* FCS00_04305: alpha-L-fucosidase [K01206; EC 3.2.1.51]
* FCS00_16995: alpha-1,3/4-fucosidase [K01206; EC 3.2.1.51]
* FCS00_13170: hypothetical protein [K15923; EC 3.2.1.51]
* FCS00_07080: hypothetical protein [K15923; EC 3.2.1.51]
* FCS00_04335: N(4)-(beta-N-acetylglucosaminyl)-L-asparaginase [K01444; EC 3.5.1.26]
